Galactose metabolism in Mesorhizobium denitrificans

Class: Carbohydrate metabolism. Proteins placed by automatic annotation (unreviewed entries).

Member: UDP-glucose 4-epimerase (EC 5.1.3.2). Genes: galE (DY251_13110, A0A371XD06)
  UDP-alpha-D-glucose = UDP-alpha-D-galactose [RHEA:22168]
